A KEGG organism pathway
Organism: Puccinia graminis (Eukaryotes > Fungi > Basidiomycetes > Pucciniomycetes)
Genes are placed on KEGG's reference pathway by orthology. The organism may not use every step.

[Reaction sequence 1 (genes listed for only part of it)]
1) Geranylgeranyl diphosphate => Prephytoene diphosphate. 2 Geranylgeranyl diphosphate <=> Diphosphate + Prephytoene diphosphate (R02065, EC 2.5.1.32). Catalysed by 15-cis-phytoene synthase / lycopene beta-cyclase: PGTG_11907.
2) Prephytoene diphosphate => 15-cis-Phytoene. Prephytoene diphosphate <=> Diphosphate + 15-cis-Phytoene (R04218, EC 2.5.1.32). Catalysed by 15-cis-phytoene synthase / lycopene beta-cyclase: PGTG_11907.
3) 15-cis-Phytoene => 15,9'-dicis-Phytofluene. Reaction R09653. No gene is listed for this step.
4) 15,9'-dicis-Phytofluene => 9,15,9'-tricis-zeta-Carotene. Reaction R09654. No gene is listed for this step.
5) 9,15,9'-tricis-zeta-Carotene => 9,9'-dicis-zeta-Carotene. Reaction R09655. No gene is listed for this step.
6) 9,9'-dicis-zeta-Carotene => 7,9,9'-tricis-Neurosporene. Reaction R09656. No gene is listed for this step.
7) 7,9,9'-tricis-Neurosporene => 7,9,7',9'-tetracis-Lycopene. Reaction R09658. No gene is listed for this step.
8) 7,9,7',9'-tetracis-Lycopene => Lycopene. Reaction R07512. No gene is listed for this step.
9) From the product of step 2: 15-cis-Phytoene => all-trans-Phytofluene. 15-cis-Phytoene + Acceptor <=> all-trans-Phytofluene + Reduced acceptor (R09692, EC 1.3.99.30). Catalysed by phytoene desaturase (3,4-didehydrolycopene-forming): PGTG_19044.
10) all-trans-Phytofluene => all-trans-zeta-Carotene. all-trans-Phytofluene + Acceptor <=> all-trans-zeta-Carotene + Reduced acceptor (R04787, EC 1.3.99.30). Catalysed by phytoene desaturase (3,4-didehydrolycopene-forming): PGTG_19044.
11) all-trans-zeta-Carotene => all-trans-Neurosporene. all-trans-zeta-Carotene + Reduced acceptor + Oxygen <=> all-trans-Neurosporene + 2 H2O + Acceptor (R04798, EC 1.3.99.30). Catalysed by phytoene desaturase (3,4-didehydrolycopene-forming): PGTG_19044.
12) all-trans-Neurosporene => Lycopene. all-trans-Neurosporene + Reduced acceptor + Oxygen <=> Lycopene + Acceptor + 2 H2O (R04800, EC 1.3.99.30). Catalysed by phytoene desaturase (3,4-didehydrolycopene-forming): PGTG_19044.

[Reaction sequence 2 (genes listed for only part of it)]
1) Lycopene => 3,4-Dehydrolycopene. Lycopene + Reduced acceptor + Oxygen <=> 3,4-Dehydrolycopene + Acceptor + H2O (R07518, EC 1.3.99.30). Catalysed by phytoene desaturase (3,4-didehydrolycopene-forming): PGTG_19044.
2) 3,4-Dehydrolycopene <=> Torulene (R10508, EC 5.5.1.19). Catalysed by 15-cis-phytoene synthase / lycopene beta-cyclase: PGTG_11907.
3) Torulene => 4'-Apo-beta,psi-caroten-4'-al. Reaction R09782. No gene is listed for this step.
4) 4'-Apo-beta,psi-caroten-4'-al => Neurosporaxanthin. Reaction R09783. No gene is listed for this step.

[Further reactions]
- Lycopene <=> gamma-Carotene (R05341, EC 5.5.1.19). Catalysed by 15-cis-phytoene synthase / lycopene beta-cyclase: PGTG_11907.
- gamma-Carotene <=> beta-Carotene (R03824, EC 5.5.1.19). Catalysed by 15-cis-phytoene synthase / lycopene beta-cyclase: PGTG_11907.
- Prephytoene diphosphate => 15-cis-Phytoene. Prephytoene diphosphate <=> all-trans-Phytoene + Diphosphate (R07270, EC 2.5.1.32). Catalysed by 15-cis-phytoene synthase / lycopene beta-cyclase: PGTG_11907.

The pathway described above: Carotenoid biosynthesis - Puccinia graminis
KEGG pathway pgr00906
Class: Metabolism > Metabolism of terpenoids and polyketides

[Modules complete in this genome]
- Lycopene biosynthesis, geranylgeranyl-PP => lycopene (M00097)
